FoF1-type ATP synthase in Arcanobacterium haemolyticum DSM 20595

Genome GCF_000092365.1 (Actinomycetota); 8 of 12 orthologous groups present.

- AtpA, FoF1-type ATP synthase, alpha subunit (COG0056; EC 7.1.2.2): ARCH_RS01860 (WP_013169618.1, 541 aa)
- AtpD, FoF1-type ATP synthase, beta subunit (COG0055; EC 7.1.2.2): ARCH_RS01870 (WP_013169620.1, 486 aa)
- AtpG, FoF1-type ATP synthase, gamma subunit (COG0224; EC 7.1.2.2): ARCH_RS01865 (WP_013169619.1, 301 aa)
- AtpH, FoF1-type ATP synthase, delta subunit (COG0712; EC 7.1.2.2): ARCH_RS01855 (WP_013169617.1, 271 aa)
- AtpC, FoF1-type ATP synthase, epsilon subunit (COG0355; EC 7.1.2.2): ARCH_RS01875 (WP_049765794.1, 93 aa)
- AtpB, FoF1-type ATP synthase, membrane subunit a (COG0356; EC 7.1.2.2): ARCH_RS01840 (WP_013169614.1, 276 aa)
- AtpF, FoF1-type ATP synthase, membrane subunit b or b' (COG0711; EC 7.1.2.2): ARCH_RS01850 (WP_013169616.1, 186 aa)
- AtpE, FoF1-type ATP synthase, membrane subunit c/Archaeal/vacuolar-type H+-ATPase, subunit K (COG0636; EC 7.1.2.2): ARCH_RS01845 (WP_013169615.1, 69 aa)
Not found in this genome: AtpI (COG3312), AtpZ (COG5336), Atp1 (COG5756), AtpR (COG5757)
